A KEGG organism pathway
Organism: Trypanosoma brucei brucei (Eukaryotes > Protists > Euglenozoa > Kinetoplasts)
Projected from a reference pathway through KEGG orthologs, so not all of it need apply to this organism.

Genes:
  Tb927.2.5680: snRNA U2 [K14277]
  Tb927.4.1213: snRNA U6 [K14280]
  Tb927.5.3600: ATP-dependent DEAD/H RNA helicase, putative [K12811; EC 5.6.2.7]
  Tb10.70.7730: ATP-dependent DEAD/H RNA helicase, putative [K12812; EC 5.6.2.7]
  Tb11.02.3460: pre-mRNA splicing factor, putative [K12815; EC 5.6.2.6]
  Tb927.3.1930: hypothetical protein, conserved [K12816]
  Tb927.7.2800: hypothetical protein, conserved [K12817]
  Tb10.6k15.3410: pre-mRNA splicing factor ATP-dependent RNA helicase, putative [K12818; EC 5.6.2.6]
  Tb927.5.3020: hypothetical protein, conserved [K12819]
  Tb927.5.1150: pre-mRNA splicing factor ATP-dependent RNA helicase, putative [K12820; EC 5.6.2.6]
  Tb927.2.4540: small nuclear ribonucleoprotein SmD1, putative [K11086]
  Tb927.7.3120: small nuclear ribonucleoprotein SmD1 [K11087]
  Tb927.2.5850: small nuclear ribonucleoprotein SmD2 [K11096]
  Tb927.4.890: small nuclear ribonucleoprotein SmD3, putative [K11088]
  Tb927.6.2700: small nuclear ribonucleoprotein Sm-E [K11097]
  Tb09.211.1695: small nuclear ribonucleoprotein Sm-F [K11098]
  Tb11.01.5915: small nuclear ribonucleoprotein Sm-G [K11099]
  Tb927.8.1510: ATP-dependent DEAD/H RNA helicase, putative [K12823; EC 5.6.2.7]
  Tb11.01.0610: uncharacterized protein [K12823; EC 5.6.2.7]
  Tb10.61.2410: U2 small nuclear ribonucleoprotein 40K [K11092]
  Tb927.6.3160: splicing factor 3A, putative [K12827]
  Tb11.01.3690: splicing factor 3B subunit 1, putative [K12828]
  Tb927.6.2000: spliceosome-associated protein, putative [K12829]
  Tb927.7.6980: hypothetical protein, conserved [K12830]
  Tb09.211.2205: hypothetical protein, conserved [K12832]
  Tb10.6k15.3190: uncharacterized protein [K12833]
  Tb10.6k15.3280: hypothetical protein, conserved [K12834]
  Tb10.70.4300: U2 splicing auxiliary factor, putative [K12836]
  Tb11.01.5535: U6 snRNA-associated Sm-like protein LSm4p [K12623]
  Tb927.5.4030: U6 snRNA-associated Sm-like protein LSm7p [K12626]
  Tb927.3.1780: U6 snRNA-associated Sm-like protein LSm8p [K12627]
  Tb10.406.0200: trans-splicing factor, putative [K12844]
  Tb09.160.3670: ribosomal protein S6, putative [K12845]
  Tb09.211.2420: PRP8-like protein [K12856]
  Tb927.8.2560: spliceosomal U5 snRNP-specific protein, putative [K12859]
  Tb927.2.5240: hypothetical protein, conserved [K10599; EC 2.3.2.27]
  Tb927.5.2060: cell division control protein, putative [K12860]
  Tb10.6k15.0110: hypothetical protein, conserved [K12862]
  Tb11.01.3110: heat shock protein 70 [K03283]
  Tb11.01.3080: heat shock protein 70, putative [K03283]
  Tb927.7.710: heat shock 70 kDa protein, putative [K03283]
  Tb927.5.1340: hypothetical protein, conserved [K12867]
  Tb10.6k15.0680: hypothetical protein, conserved [K12869]
  Tb10.70.0110: hypothetical protein, conserved [K12873]
  Tb11.12.0011: ATP-dependent DEAD/H RNA helicase, putative [K13025; EC 5.6.2.7]
  Tb927.7.1170: hypothetical protein, conserved [K12876]
  Tb927.6.4950: mago nashi-like protein,putative [K12877]
  Tb927.6.1970: nuclear cap binding protein, putative [K12883]

The pathway described above: Spliceosome - Trypanosoma brucei brucei
KEGG pathway tbr03040
Class: Genetic Information Processing > Transcription

After transcription, eukaryotic mRNA precursors contain protein-coding exons and noncoding introns. In the following splicing, introns are excised and exons are joined by a macromolecular complex, the spliceosome. The standard spliceosome is made up of five small nuclear ribonucleoproteins (snRNPs), U1, U2, U4, U5, and U6 snRNPs, and several spliceosome-associated proteins (SAPs). Spliceosomes are not a simple stable complex, but a dynamic family of particles that assemble on the mRNA precursor and help fold it into a conformation that allows transesterification to proceed. Various spliceosome forms (e.g. A-, B- and C-complexes) have been identified.
